IAA biosynthesis I

Organism: Oryza barthii
Source: Plant Reactome R-OBA-1119486; GO: obsolete indoleacetic acid biosynthetic process via tryptophan (GO:0009848)

Inferred computationally, by protein orthology, from the curated rice pathway; names of forms and residue numbers follow that pathway's proteins.

Part of: Hormone signaling, transport, and metabolism

Steps, following the curated links (steps without a link are placed after those that make their inputs):

Step 1: Tryptophan aminotransferase
Reaction: 2OG + L-Trp => L-Glu + indole-3-pyruvate
Takes place in: cytosol
Catalysed by: Tryptophan aminotransferase, L-tryptophan:2-oxoglutarate transaminase activity (EC 2.6.1.27)
Where:
  2OG = 2-oxoglutarate(2-)
  L-Trp = L-tryptophan zwitterion
  L-Glu = L-glutamate(1-)
  indole-3-pyruvate = 3-(indol-3-yl)pyruvic acid
  Tryptophan aminotransferase = any of OBART05G04790, OBART01G04500
Leads to: step 2

Step 2: Indole-3-pyruvate decarboxylase
Reaction: indole-3-pyruvate => CO2 + indole acetaldehyde
Takes place in: cytosol
Catalysed by: Indole-3-pyruvic acid decarboxylase, indolepyruvate decarboxylase activity (EC 4.1.1.74)
Where:
  indole acetaldehyde = indol-3-ylacetaldehyde
  Indole-3-pyruvic acid decarboxylase = any of OBART07G27290, OBART01G03960, OBART03G13620, Homologues of Indole-3-pyruvic acid decarboxylase (LOC_OS05G39320.1)
  Homologues of Indole-3-pyruvic acid decarboxylase (LOC_OS05G39320.1) = any of OBART05G19810, OBART05G19820
Leads to: step 9

Step 3: indole-3-pyruvate+O2+NADPH+H+->indole-3-acetate+CO2+NADP++H2O
Reaction: indole-3-pyruvate + O2 + NADPH + H+ => IAA + CO2 + NADP+ + H2O
Takes place in: cytosol
Where:
  IAA = indole-3-acetic acid

Step 4: L-tryptophan+NADPH+O2->indole-3-acetaldoxime+CO2+NADP++H2O
Reaction: L-Trp + NADPH + H+ + O2 => indole-3-acetaldoxime + CO2 + NADP+ + H2O
Takes place in: cytosol
Catalysed by: Tryptophan monooxygenase, tryptophan N-monooxygenase activity (EC 1.14.14.156)
Where:
  indole-3-acetaldoxime = indol-3-ylacetaldehyde oxime
  Tryptophan monooxygenase = any of OBART04G02550, OBART03G23580
Leads to: step 5, step 9

Step 5: indole-3-acetaldoxime->indole-3-acetonitrile+H2O
Reaction: indole-3-acetaldoxime => indole-3-acetonitrile + H2O
Takes place in: cytosol
Catalysed by: Indole-3-acetaldoxime dehydratase, indoleacetaldoxime dehydratase activity (EC 4.8.1.3)
Where:
  Indole-3-acetaldoxime dehydratase = any of OBART01G08000, OBART01G08010
Leads to: step 6

Step 6: indole-3-acetonitrile+H2O->ammonia+indole-3-acetate
Reaction: indole-3-acetonitrile + H2O => NH3 + IAA
Takes place in: cytosol
Catalysed by: Indole-3-acetonitrile nitrilase, nitrilase activity (EC 3.5.5.1)
Where:
  Indole-3-acetonitrile nitrilase = any of OBART02G25220, OBART02G25230

Step 7: Aromatic-L-amino-acid decarboxylase
Reaction: L-Trp => CO2 + tryptamine
Takes place in: cytosol
Catalysed by: Tryptophan decarboxylase, aromatic-L-amino-acid decarboxylase activity (EC 4.1.1.28)
Where:
  Tryptophan decarboxylase = any of OBART05G22320, OBART01G32430, OBART10G08270, OBART10G09130, OBART08G02500, OBART07G12420
Leads to: step 8, step 10
Leads on, in another pathway, to: Strictosidine synthase (in Secologanin and strictosidine biosynthesis)

Step 8: tryptamine+H2O+O2->ammonia+indole acetaldehyde+H2O2
Reaction: tryptamine + H2O + O2 => NH3 + indole acetaldehyde + H2O2
Takes place in: cytosol
Catalysed by: Amine oxidase, primary methylamine oxidase activity (EC 1.4.3.21)
Where:
  Amine oxidase = any of OBART06G13510, OBART06G13520, OBART07G19400
Leads to: step 9

Step 9: Indole-3-acetaldehyde oxidase
Reaction: indole acetaldehyde + O2 + H2O => IAA + H2O2
Takes place in: cytosol
Catalysed by: Indole-3-acetaldehyde oxidase, indole-3-acetaldehyde oxidase activity (EC 1.2.3.7)
Where:
  Indole-3-acetaldehyde oxidase = any of OBART07G10170, OBART10G01800, OBART03G36890

Step 10: tryptamine+O2+NADPH->N-hydroxyl-tryptamine+H2O+NADP+
Reaction: tryptamine + O2 + NADPH + H+ => N-hydroxyl-tryptamine + H2O + NADP+
Takes place in: cytosol
Catalysed by: YUCCA like, oxidoreductase activity, acting on paired donors, with incorporation or reduction of molecular oxygen, NAD(P)H as one donor, and incorporation of one atom of oxygen (EC 1.14.13)
Where:
  YUCCA like = any of OBART01G24440, OBART01G29910, OBART05G23490

Genes (28): OBART01G03960, OBART01G04500, OBART01G08000, OBART01G08010, OBART01G24440, OBART01G29910, OBART01G32430, OBART02G25220, OBART02G25230, OBART03G13620, OBART03G23580, OBART03G36890, OBART04G02550, OBART05G04790, OBART05G19810, OBART05G19820, OBART05G22320, OBART05G23490, OBART06G13510, OBART06G13520, OBART07G10170, OBART07G12420, OBART07G19400, OBART07G27290, OBART08G02500, OBART10G01800, OBART10G08270, OBART10G09130